A KEGG organism pathway
Organism: Acidianus hospitalis (Prokaryotes > Archaea > Thermoproteota > Acidianus)
Projected from a reference pathway through KEGG orthologs, so not all of it need apply to this organism.

[Reactions]
  di-trans,poly-cis-Undecaprenyl diphosphate => di-trans,poly-cis-Undecaprenyl phosphate. di-trans,poly-cis-Undecaprenyl diphosphate + H2O <=> di-trans,poly-cis-Undecaprenyl phosphate + Orthophosphate (R05627, EC 3.6.1.27). Catalysed by undecaprenyl-diphosphatase: Ahos_1836.

The pathway described above: Teichoic acid biosynthesis - Acidianus hospitalis
KEGG pathway aho00552
Class: Metabolism > Glycan biosynthesis and metabolism
